Organism: Physcomitrium patens
Source: MapMan bin assignment (PLAZA 5.0)

Genes assigned to this bin (3):
- LOC112277775 (5'-methylthioadenosine nucleosidase)
- LOC112278323 (5'-methylthioadenosine/S-adenosylhomocysteine nucleosidase)
- LOC112291955 (5'-methylthioadenosine nucleosidase)

MapMan bin: Amino acid metabolism > biosynthesis > aspartate family > aspartate-derived amino acids > methionine > salvage pathway > methylthioadenosine nucleosidase (MTN)
Identifier: 4.1.2.2.6.4.1
Parent bin: Amino acid metabolism > biosynthesis > aspartate family > aspartate-derived amino acids > methionine > salvage pathway
